FAD biosynthesis in Biomaibacter acetigenes

Class: Cofactor biosynthesis. Proteins placed by automatic annotation (unreviewed entries).

Sub-pathway: FAD from FMN
Step 1 of 1: FAD synthase (EC 2.7.7.2); riboflavin kinase (EC 2.7.1.26). Genes: D2962_07670 (A0A3G2R4R8)
  FMN + ATP + H(+) = FAD + diphosphate [RHEA:17237]
  riboflavin + ATP = FMN + ADP + H(+) [RHEA:14357]
